Glycerophospholipid metabolism in Isoptericola dokdonensis DS 3
Subsystem of EMBL GEMs Isoptericola dokdonensis DS 3, a genome-scale metabolic model of Isoptericola dokdonensis DS 3. It holds 94 reactions and 13 genes.
The model file names no subsystems; reactions are grouped by the subsystem or pathway that their identifiers have in BiGG, VMH, KEGG or MetaCyc, so a group may be only a fragment of its pathway.

- 2-Acyl-sn-glycero-3-phosphoethanolamine (n-C12:0) + ATP + Dodecanoate (n-C12:0) -> AMP + Phosphatidylethanolamine (didodecanoyl, n-C12:0) + Diphosphate in the cytosol. 2-acyl-glycerophospho-ethanolamine acyltransferase (n-C12:0), encoded by WP_068200803.1.
- 2-Acyl-sn-glycero-3-phosphoethanolamine (n-C14:0) + ATP + Tetradecanoate (n-C14:0) -> AMP + Phosphatidylethanolamine (ditetradecanoyl, n-C14:0) + Diphosphate in the cytosol. 2-acyl-glycerophospho-ethanolamine acyltransferase (n-C14:0), encoded by WP_068200803.1.
- 2-Acyl-sn-glycero-3-phosphoethanolamine (n-C14:1) + ATP + Tetradecenoate (n-C14:1) -> AMP + Phosphatidylethanolamine (ditetradec-7-enoyl, n-C14:1) + Diphosphate in the cytosol. 2-acyl-glycerophospho-ethanolamine acyltransferase (n-C14:1), encoded by WP_068200803.1.
- 2-Acyl-sn-glycero-3-phosphoethanolamine (n-C16:1) + ATP + Hexadecenoate (n-C16:1) -> AMP + Phosphatidylethanolamine (dihexadec-9enoyl, n-C16:1) + Diphosphate in the cytosol. 2-acyl-glycerophospho-ethanolamine acyltransferase (n-C16:1), encoded by WP_068200803.1.
- Acetol + H+ + NADH -> (R)-Propane-1,2-diol + NAD+ in the cytosol. Aldose reductase (acetol), no gene assigned.
- 2-Acyl-sn-glycero-3-phosphoethanolamine (n-C16:0) + H2O -> Sn-Glycero-3-phosphoethanolamine + H+ + Hexadecanoate (n-C16:0) in the cytosol. Lysophospholipase L2 (2-acylglycerophosphoethanolamine, n-C16:0) (EC 3.1.1.5), encoded by WP_068205201.1.
- Sn-Glycero-3-phosphoethanolamine + H2O -> Ethanolamine + Glycerol 3-phosphate + H+ in the cytosol. Glycerophosphodiester phosphodiesterase (Glycerophosphoethanolamine) (EC 3.1.4.46), encoded by WP_068202261.1 or WP_068202828.1 or WP_083972801.1.
- Glycerol 3-phosphate + Palmitoyl-ACP (n-C16:0ACP) -> 1-hexadecanoyl-sn-glycerol 3-phosphate + Acyl carrier protein in the cytosol. Glycerol-3-phosphate acyltransferase (C16:0) (EC 2.3.1.15), no gene assigned.
- 1-hexadecanoyl-sn-glycerol 3-phosphate + Palmitoyl-ACP (n-C16:0ACP) -> Acyl carrier protein + 1,2-dihexadecanoyl-sn-glycerol 3-phosphate in the cytosol. 1-hexadecanoyl-sn-glycerol 3-phosphate O-acyltransferase (n-C16:0) (EC 2.3.1.51), encoded by WP_083972764.1.
- CTP + H+ + 1,2-dihexadecanoyl-sn-glycerol 3-phosphate -> CDP-1,2-dihexadecanoylglycerol + Diphosphate in the cytosol. CDP-diacylglycerol synthetase (n-C16:0) (EC 2.7.7.41), encoded by WP_068201912.1.
- CDP-1,2-dihexadecanoylglycerol + Glycerol 3-phosphate -> CMP + H+ + Phosphatidylglycerophosphate (dihexadecanoyl, n-C16:0) in the cytosol. Phosphatidylglycerol synthase (n-C16:0) (EC 2.7.8.5), encoded by WP_068201174.1 or WP_068201844.1.
- H2O + Phosphatidylglycerophosphate (dihexadecanoyl, n-C16:0) -> Phosphatidylglycerol (dihexadecanoyl, n-C16:0) + Phosphate in the cytosol. Phosphatidylglycerol phosphate phosphatase (n-C16:0) (EC 3.1.3.27), encoded by WP_083973220.1.
- CDP-1,2-dihexadecanoylglycerol + L-Serine -> CMP + H+ + Phosphatidylserine (dihexadecanoyl, n-C16:0) in the cytosol. Phosphatidylserine syntase (n-C16:0) (EC 2.7.8.8), no gene assigned.
- H+ + Phosphatidylserine (dihexadecanoyl, n-C16:0) -> CO2 + Phosphatidylethanolamine (dihexadecanoyl, n-C16:0) in the cytosol. Phosphatidylserine decarboxylase (n-C16:0) (EC 4.1.1.65), no gene assigned.
- H2O + 1,2-dihexadecanoyl-sn-glycerol 3-phosphate -> 1,2-Diacyl-sn-glycerol (dihexadecanoyl, n-C16:0) + Phosphate in the cytosol. Phosphatidate phosphatase (n-C16:0) (EC 3.1.3.4), encoded by WP_083973220.1.
- 1,2-Diacyl-sn-glycerol (dihexadecanoyl, n-C16:0) + ATP -> ADP + H+ + 1,2-dihexadecanoyl-sn-glycerol 3-phosphate in the cytosol. Diacylglycerol kinase (n-C16:0) (EC 2.7.1.107), no gene assigned.
- Glycerol 3-phosphate + Octadecanoyl-ACP (n-C18:0ACP) -> 1-octadecanoyl-sn-glycerol 3-phosphate + Acyl carrier protein in the cytosol. Glycerol-3-phosphate acyltransferase (C18:0) (EC 2.3.1.15), no gene assigned.
- 1-octadecanoyl-sn-glycerol 3-phosphate + Octadecanoyl-ACP (n-C18:0ACP) -> Acyl carrier protein + 1,2-dioctadecanoyl-sn-glycerol 3-phosphate in the cytosol. 1-octadecanoyl-sn-glycerol 3-phosphate O-acyltransferase (n-C18:0) (EC 2.3.1.51), no gene assigned.
- CTP + H+ + 1,2-dioctadecanoyl-sn-glycerol 3-phosphate -> CDP-1,2-dioctadecanoylglycerol + Diphosphate in the cytosol. CDP-diacylglycerol synthetase (n-C18:0) (EC 2.7.7.41), no gene assigned.
- CDP-1,2-dioctadecanoylglycerol + Glycerol 3-phosphate -> CMP + H+ + Phosphatidylglycerophosphate (dioctadecanoyl, n-C18:0) in the cytosol. Phosphatidylglycerol synthase (n-C18:0) (EC 2.7.8.5), no gene assigned.
- H2O + Phosphatidylglycerophosphate (dioctadecanoyl, n-C18:0) -> Phosphatidylglycerol (dioctadecanoyl, n-C18:0) + Phosphate in the cytosol. Phosphatidylglycerol phosphate phosphatase (n-C18:0) (EC 3.1.3.27), encoded by WP_083973220.1.
- CDP-1,2-dioctadecanoylglycerol + L-Serine -> CMP + H+ + Phosphatidylserine (dioctadecanoyl, n-C18:0) in the cytosol. Phosphatidylserine syntase (n-C18:0) (EC 2.7.8.8), no gene assigned.
- H+ + Phosphatidylserine (dioctadecanoyl, n-C18:0) -> CO2 + Phosphatidylethanolamine (dioctadecanoyl, n-C18:0) in the cytosol. Phosphatidylserine decarboxylase (n-C18:0) (EC 4.1.1.65), no gene assigned.
- H2O + 1,2-dioctadecanoyl-sn-glycerol 3-phosphate -> 1,2-Diacyl-sn-glycerol (dioctadecanoyl, n-C18:0) + Phosphate in the cytosol. Phosphatidate phosphatase (n-C18:0), encoded by WP_083973220.1.
- 1,2-Diacyl-sn-glycerol (dioctadecanoyl, n-C18:0) + ATP -> ADP + H+ + 1,2-dioctadecanoyl-sn-glycerol 3-phosphate in the cytosol. Diacylglycerol kinase (n-C18:0), no gene assigned.
- Glycerol 3-phosphate + Cis-octadec-11-enoyl-[acyl-carrier protein] (n-C18:1) -> 1-octadec-11-enoyl-sn-glycerol 3-phosphate + Acyl carrier protein in the cytosol. Glycerol-3-phosphate acyltransferase (C18:1) (EC 2.3.1.15), no gene assigned.
- 1-octadec-11-enoyl-sn-glycerol 3-phosphate + Cis-octadec-11-enoyl-[acyl-carrier protein] (n-C18:1) -> Acyl carrier protein + 1,2-dioctadec-11-enoyl-sn-glycerol 3-phosphate in the cytosol. 1-octadec-7-enoyl-sn-glycerol 3-phosphate O-acyltransferase (n-C18:1) (EC 2.3.1.51), no gene assigned.
- CTP + H+ + 1,2-dioctadec-11-enoyl-sn-glycerol 3-phosphate -> CDP-1,2-dioctadec-11-enoylglycerol + Diphosphate in the cytosol. CDP-diacylglycerol synthetase (n-C18:1) (EC 2.7.7.41), no gene assigned.
- CDP-1,2-dioctadec-11-enoylglycerol + Glycerol 3-phosphate -> CMP + H+ + Phosphatidylglycerophosphate (dioctadec-11-enoyl, n-C18:1) in the cytosol. Phosphatidylglycerol synthase (n-C18:1) (EC 2.7.8.5), no gene assigned.
- H2O + Phosphatidylglycerophosphate (dioctadec-11-enoyl, n-C18:1) -> Phosphatidylglycerol (dioctadec-11-enoyl, n-C18:1) + Phosphate in the cytosol. Phosphatidylglycerol phosphate phosphatase (n-C18:1) (EC 3.1.3.27), encoded by WP_083973220.1.
- H2O + 1,2-dioctadec-11-enoyl-sn-glycerol 3-phosphate -> 1,2-Diacyl-sn-glycerol (dioctadec-11-enoyl, n-C18:1) + Phosphate in the cytosol. Phosphatidate phosphatase (n-C18:1), encoded by WP_083973220.1.
- 1,2-Diacyl-sn-glycerol (dioctadec-11-enoyl, n-C18:1) + ATP -> ADP + H+ + 1,2-dioctadec-11-enoyl-sn-glycerol 3-phosphate in the cytosol. Diacylglycerol kinase (n-C18:1), no gene assigned.
- Glycerol 3-phosphate + NAD+ <-> Dihydroxyacetone phosphate + H+ + NADH in the cytosol. Glycerol-3-phosphate dehydrogenase (NAD) (EC 1.1.1.94), encoded by WP_068202627.1 or WP_068204664.1.
- CDP-1,2-didodecanoylglycerol + Glycerol 3-phosphate -> CMP + H+ + Phosphatidylglycerophosphate (didodecanoyl, n-C12:0) in the cytosol. Phosphatidylglycerol synthase (n-C12:0) (EC 2.7.8.5), no gene assigned.
- H2O + Phosphatidylglycerophosphate (didodecanoyl, n-C12:0) -> Phosphatidylglycerol (didodecanoyl, n-C12:0) + Phosphate in the cytosol. Phosphatidylglycerol phosphate phosphatase (n-C14:0) (EC 3.1.3.27), encoded by WP_083973220.1.
- CDP-1,2-ditetradecanoylglycerol + Glycerol 3-phosphate -> CMP + H+ + Phosphatidylglycerophosphate (ditetradecanoyl, n-C14:0) in the cytosol. Phosphatidylglycerol synthase (n-C14:0), no gene assigned.
- H2O + Phosphatidylglycerophosphate (ditetradecanoyl, n-C14:0) -> Phosphatidylglycerol (ditetradecanoyl, n-C14:0) + Phosphate in the cytosol. Phosphatidylglycerol phosphate phosphatase (n-C14:0), encoded by WP_083973220.1.
- CDP-1,2-ditetradec-7-enoylglycerol + Glycerol 3-phosphate -> CMP + H+ + Phosphatidylglycerophosphate (ditetradec-7-enoyl, n-C14:1) in the cytosol. Phosphatidylglycerol synthase (n-C14:1), no gene assigned.
- H2O + Phosphatidylglycerophosphate (ditetradec-7-enoyl, n-C14:1) -> Phosphatidylglycerol (ditetradec-7-enoyl, n-C14:1) + Phosphate in the cytosol. Phosphatidylglycerol phosphate phosphatase (n-C14:1), encoded by WP_083973220.1.
- CDP-1,2-dihexadec-9-enoylglycerol + Glycerol 3-phosphate -> CMP + H+ + Phosphatidylglycerophosphate (dihexadec-9-enoyl, n-C16:1) in the cytosol. Phosphatidylglycerol synthase (n-C16:1) (EC 2.7.8.5), no gene assigned.
- H2O + Phosphatidylglycerophosphate (dihexadec-9-enoyl, n-C16:1) -> Phosphatidylglycerol (dihexadec-9-enoyl, n-C16:1) + Phosphate in the cytosol. Phosphatidylglycerol phosphate phosphatase (n-C16:1) (EC 3.1.3.27), encoded by WP_083973220.1.
- 2-Acyl-sn-glycero-3-phosphoethanolamine (n-C16:0) + ATP + Hexadecanoate (n-C16:0) -> AMP + Phosphatidylethanolamine (dihexadecanoyl, n-C16:0) + Diphosphate in the cytosol. 2-acyl-glycerophospho-ethanolamine acyltransferase (n-C16:0) (EC 2.3.1.40), encoded by WP_068200803.1.
- 2-Acyl-sn-glycero-3-phosphoethanolamine (n-C18:0) + H2O -> Sn-Glycero-3-phosphoethanolamine + H+ + Octadecanoate (n-C18:0) in the cytosol. Lysophospholipase L2 (2-acylglycerophosphoethanolamine, n-C18:0) (EC 3.1.1.5), encoded by WP_068205201.1.
- 2-Acyl-sn-glycero-3-phosphoethanolamine (n-C18:0) + ATP + Octadecanoate (n-C18:0) -> AMP + Phosphatidylethanolamine (dioctadecanoyl, n-C18:0) + Diphosphate in the cytosol. 2-acyl-glycerophospho-ethanolamine acyltransferase (n-C18:0) (EC 2.3.1.40), encoded by WP_068200803.1.
- 2-Acyl-sn-glycero-3-phosphoglycerol (n-C18:1) + H2O -> Glycerophosphoglycerol + H+ + Octadecenoate (n-C18:1) in the cytosol. Lysophospholipase L2 (2-acylglycerophosphoglycerol, n-C18:1), no gene assigned.
- Glycerophosphoglycerol + H2O -> Glycerol + Glycerol 3-phosphate + H+ in the cytosol. Glycerophosphodiester phosphodiesterase (Glycerophosphoglycerol) (EC 3.1.4.46), encoded by WP_068202828.1.
- 2-Acyl-sn-glycero-3-phosphoethanolamine (n-C18:1) + ATP + Octadecenoate (n-C18:1) -> AMP + Phosphatidylethanolamine (dioctadec-11-enoyl, n-C18:1) + Diphosphate in the cytosol. 2-acyl-glycerophospho-ethanolamine acyltransferase (n-C18:1), encoded by WP_068200803.1.
- H2O + Phosphatidylglycerophosphate (didodecanoyl, n-C12:0) -> Phosphatidylglycerol (didodecanoyl, n-C12:0) + Phosphate in the periplasm. Phosphatidylglycerol phosphate phosphatase (periplasm, n-C14:0) (EC 3.1.3.27), encoded by WP_083973220.1.
- 2 Phosphatidylglycerol (didodecanoyl, n-C12:0) <-> Cardiolipin (tetradodecanoyl, n-C12:0) + Glycerol in the periplasm. Cardiolipin synthase (periplasmic, n-C12:0), encoded by WP_083973504.1.
- Cardiolipin (tetradodecanoyl, n-C12:0) + H2O -> H+ + 1,2-didodecanoyl-sn-glycerol 3-phosphate + Phosphatidylglycerol (didodecanoyl, n-C12:0) in the periplasm. Cardiolipin hydrolase (periplasm, n-C12:0), no gene assigned.
- H2O + 1,2-didodecanoyl-sn-glycerol 3-phosphate -> 1,2-Diacyl-sn-glycerol (didodecanoyl, n-C12:0) + Phosphate in the periplasm. Phosphatidate phosphatase (periplasmic, n-C12:0), encoded by WP_083973220.1.
- 2 Phosphatidylglycerol (ditetradecanoyl, n-C14:0) <-> Cardiolipin (tetratetradecanoyl, n-C14:0) + Glycerol in the periplasm. Cardiolipin synthase (periplasmic, n-C14:0), encoded by WP_083973504.1.
- Cardiolipin (tetratetradecanoyl, n-C14:0) + H2O -> H+ + 1,2-ditetradecanoyl-sn-glycerol 3-phosphate + Phosphatidylglycerol (ditetradecanoyl, n-C14:0) in the periplasm. Cardiolipin hydrolase (periplasm, n-C14:0), no gene assigned.
- H2O + 1,2-ditetradecanoyl-sn-glycerol 3-phosphate -> 1,2-Diacyl-sn-glycerol (ditetradecanoyl, n-C14:0) + Phosphate in the periplasm. Phosphatidate phosphatase (periplasmic, n-C14:0), encoded by WP_083973220.1.
- 2 Phosphatidylglycerol (ditetradec-7-enoyl, n-C14:1) <-> Cardiolipin (tetratetradec-7-enoyl, n-C14:1) + Glycerol in the periplasm. Cardiolipin synthase (periplasmic, n-C14:1), encoded by WP_083973504.1.
- Cardiolipin (tetratetradec-7-enoyl, n-C14:1) + H2O -> H+ + 1,2-ditetradec-7-enoyl-sn-glycerol 3-phosphate + Phosphatidylglycerol (ditetradec-7-enoyl, n-C14:1) in the periplasm. Cardiolipin hydrolase (periplasm, n-C14:1), no gene assigned.
- H2O + 1,2-ditetradec-7-enoyl-sn-glycerol 3-phosphate -> 1,2-Diacyl-sn-glycerol (ditetradec-7-enoyl, n-C14:1) + Phosphate in the periplasm. Phosphatidate phosphatase (periplasmic, n-C14:1), encoded by WP_083973220.1.
- 2 Phosphatidylglycerol (dihexadecanoyl, n-C16:0) <-> Cardiolipin (tetrahexadecanoyl, n-C16:0) + Glycerol in the periplasm. Cardiolipin synthase (periplasmic, n-C16:0), encoded by WP_083973504.1.
- Cardiolipin (tetrahexadecanoyl, n-C16:0) + H2O -> H+ + 1,2-dihexadecanoyl-sn-glycerol 3-phosphate + Phosphatidylglycerol (dihexadecanoyl, n-C16:0) in the periplasm. Cardiolipin hydrolase (periplasm, n-C16:0), no gene assigned.
- H2O + 1,2-dihexadecanoyl-sn-glycerol 3-phosphate -> 1,2-Diacyl-sn-glycerol (dihexadecanoyl, n-C16:0) + Phosphate in the periplasm. Phosphatidate phosphatase (periplasmic, n-C16:0) (EC 3.1.3.4), encoded by WP_083973220.1.
- 2 Phosphatidylglycerol (dihexadec-9-enoyl, n-C16:1) <-> Cardiolipin (tetrahexadec-9-enoyl, n-C16:1) + Glycerol in the periplasm. Cardiolipin synthase (periplasmic, n-C16:1), encoded by WP_083973504.1.
- Cardiolipin (tetrahexadec-9-enoyl, n-C16:1) + H2O -> H+ + 1,2-dihexadec-9-enoyl-sn-glycerol 3-phosphate + Phosphatidylglycerol (dihexadec-9-enoyl, n-C16:1) in the periplasm. Cardiolipin hydrolase (periplasm, n-C16:1), no gene assigned.
- H2O + 1,2-dihexadec-9-enoyl-sn-glycerol 3-phosphate -> 1,2-Diacyl-sn-glycerol (dihexadec-9-enoyl, n-C16:1) + Phosphate in the periplasm. Phosphatidate phosphatase (periplasmic, n-C16:1), encoded by WP_083973220.1.
- 2 Phosphatidylglycerol (dioctadecanoyl, n-C18:0) <-> Cardiolipin (tetraoctadecanoyl, n-C18:0) + Glycerol in the periplasm. Cardiolipin synthase (periplasmic, n-C18:0), encoded by WP_083973504.1.
- Cardiolipin (tetraoctadecanoyl, n-C18:0) + H2O -> H+ + 1,2-dioctadecanoyl-sn-glycerol 3-phosphate + Phosphatidylglycerol (dioctadecanoyl, n-C18:0) in the periplasm. Cardiolipin hydrolase (periplasm, n-C18:0), no gene assigned.
- H2O + 1,2-dioctadecanoyl-sn-glycerol 3-phosphate -> 1,2-Diacyl-sn-glycerol (dioctadecanoyl, n-C18:0) + Phosphate in the periplasm. Phosphatidate phosphatase (periplasmic, n-C18:0), encoded by WP_083973220.1.
- 2 Phosphatidylglycerol (dioctadec-11-enoyl, n-C18:1) <-> Cardiolipin (tetraoctadec-11-enoyl, n-C18:1) + Glycerol in the periplasm. Cardiolipin synthase (periplasmic, n-C18:1), encoded by WP_083973504.1.
- Cardiolipin (tetraoctadec-11-enoyl, n-C18:1) + H2O -> H+ + 1,2-dioctadec-11-enoyl-sn-glycerol 3-phosphate + Phosphatidylglycerol (dioctadec-11-enoyl, n-C18:1) in the periplasm. Cardiolipin hydrolase (periplasm, n-C18:1), no gene assigned.
- H2O + 1,2-dioctadec-11-enoyl-sn-glycerol 3-phosphate -> 1,2-Diacyl-sn-glycerol (dioctadec-11-enoyl, n-C18:1) + Phosphate in the periplasm. Phosphatidate phosphatase (periplasmic, n-C18:1), encoded by WP_083973220.1.
- H2O + Phosphatidylglycerol (dioctadec-11-enoyl, n-C18:1) -> 2-Acyl-sn-glycero-3-phosphoglycerol (n-C18:1) + H+ + Octadecenoate (n-C18:1) in the periplasm. Phospholipase A1 (phosphatidylglycerol, n-C18:1) (periplasm), no gene assigned.
- H2O + Phosphatidylglycerophosphate (ditetradecanoyl, n-C14:0) -> Phosphatidylglycerol (ditetradecanoyl, n-C14:0) + Phosphate in the periplasm. Phosphatidylglycerol phosphate phosphatase (periplasm, n-C14:0), encoded by WP_083973220.1.
- H2O + Phosphatidylglycerophosphate (ditetradec-7-enoyl, n-C14:1) -> Phosphatidylglycerol (ditetradec-7-enoyl, n-C14:1) + Phosphate in the periplasm. Phosphatidylglycerol phosphate phosphatase (periplasm, n-C14:1), encoded by WP_083973220.1.
- H2O + Phosphatidylglycerophosphate (dihexadecanoyl, n-C16:0) -> Phosphatidylglycerol (dihexadecanoyl, n-C16:0) + Phosphate in the periplasm. Phosphatidylglycerol phosphate phosphatase (periplasm, n-C16:0) (EC 3.1.3.27), encoded by WP_083973220.1.
- H2O + Phosphatidylglycerophosphate (dioctadecanoyl, n-C18:0) -> Phosphatidylglycerol (dioctadecanoyl, n-C18:0) + Phosphate in the periplasm. Phosphatidylglycerol phosphate phosphatase (periplasm, n-C18:0) (EC 3.1.3.27), encoded by WP_083973220.1.
- H2O + Phosphatidylglycerophosphate (dioctadec-11-enoyl, n-C18:1) -> Phosphatidylglycerol (dioctadec-11-enoyl, n-C18:1) + Phosphate in the periplasm. Phosphatidylglycerol phosphate phosphatase (periplasm, n-C18:1) (EC 3.1.3.27), encoded by WP_083973220.1.
- H2O + Phosphatidylethanolamine (didodecanoyl, n-C12:0) -> 2-Acyl-sn-glycero-3-phosphoethanolamine (n-C12:0) + Dodecanoate (n-C12:0) + H+ in the periplasm. Phospholipase A1 (phosphatidylethanolamine, n-C12:0) (periplasm), no gene assigned.
- H2O + Phosphatidylethanolamine (ditetradecanoyl, n-C14:0) -> 2-Acyl-sn-glycero-3-phosphoethanolamine (n-C14:0) + H+ + Tetradecanoate (n-C14:0) in the periplasm. Phospholipase A1 (phosphatidylethanolamine, n-C14:0) (periplasm), no gene assigned.
- H2O + Phosphatidylethanolamine (ditetradec-7-enoyl, n-C14:1) -> 2-Acyl-sn-glycero-3-phosphoethanolamine (n-C14:1) + H+ + Tetradecenoate (n-C14:1) in the periplasm. Phospholipase A1 (phosphatidylethanolamine, n-C14:1) (periplasm), no gene assigned.
- H2O + Phosphatidylethanolamine (dihexadecanoyl, n-C16:0) -> 2-Acyl-sn-glycero-3-phosphoethanolamine (n-C16:0) + H+ + Hexadecanoate (n-C16:0) in the periplasm. Phospholipase A1 (phosphatidylethanolamine, n-C16:0) (periplasm) (EC 3.1.1.32), no gene assigned.
- H2O + Phosphatidylethanolamine (dihexadec-9enoyl, n-C16:1) -> 2-Acyl-sn-glycero-3-phosphoethanolamine (n-C16:1) + H+ + Hexadecenoate (n-C16:1) in the periplasm. Phospholipase A1 (phosphatidylethanolamine, n-C16:1) (periplasm), no gene assigned.
- H2O + Phosphatidylethanolamine (dioctadecanoyl, n-C18:0) -> 2-Acyl-sn-glycero-3-phosphoethanolamine (n-C18:0) + H+ + Octadecanoate (n-C18:0) in the periplasm. Phospholipase A1 (phosphatidylethanolamine, n-C18:0) (periplasm) (EC 3.1.1.32), no gene assigned.
- H2O + Phosphatidylethanolamine (dioctadec-11-enoyl, n-C18:1) -> 2-Acyl-sn-glycero-3-phosphoethanolamine (n-C18:1) + H+ + Octadecenoate (n-C18:1) in the periplasm. Phospholipase A1 (phosphatidylethanolamine, n-C18:1) (periplasm), no gene assigned.
- 1,2-Diacyl-sn-glycerol (didodecanoyl, n-C12:0) + ATP -> ADP + H+ + 1,2-didodecanoyl-sn-glycerol 3-phosphate in the cytosol. Diacylglycerol kinase (n-C12:0), no gene assigned.
- CTP + H+ + 1,2-didodecanoyl-sn-glycerol 3-phosphate -> CDP-1,2-didodecanoylglycerol + Diphosphate in the cytosol. CDP-diacylglycerol synthetase (n-C12:0) (EC 2.7.7.41), no gene assigned.
- H2O + 1,2-didodecanoyl-sn-glycerol 3-phosphate -> 1,2-Diacyl-sn-glycerol (didodecanoyl, n-C12:0) + Phosphate in the cytosol. Phosphatidate phosphatase (n-C12:0), encoded by WP_083973220.1.
- 1,2-Diacyl-sn-glycerol (ditetradecanoyl, n-C14:0) + ATP -> ADP + H+ + 1,2-ditetradecanoyl-sn-glycerol 3-phosphate in the cytosol. Diacylglycerol kinase (n-C14:0), no gene assigned.
- CTP + H+ + 1,2-ditetradecanoyl-sn-glycerol 3-phosphate -> CDP-1,2-ditetradecanoylglycerol + Diphosphate in the cytosol. CDP-diacylglycerol synthetase (n-C14:0) (EC 2.7.7.41), no gene assigned.
- H2O + 1,2-ditetradecanoyl-sn-glycerol 3-phosphate -> 1,2-Diacyl-sn-glycerol (ditetradecanoyl, n-C14:0) + Phosphate in the cytosol. Phosphatidate phosphatase (n-C14:0), encoded by WP_083973220.1.
- 1,2-Diacyl-sn-glycerol (ditetradec-7-enoyl, n-C14:1) + ATP -> ADP + H+ + 1,2-ditetradec-7-enoyl-sn-glycerol 3-phosphate in the cytosol. Diacylglycerol kinase (n-C14:1), no gene assigned.
- CTP + H+ + 1,2-ditetradec-7-enoyl-sn-glycerol 3-phosphate -> CDP-1,2-ditetradec-7-enoylglycerol + Diphosphate in the cytosol. CDP-diacylglycerol synthetase (n-C14:1) (EC 2.7.7.41), no gene assigned.
- H2O + 1,2-ditetradec-7-enoyl-sn-glycerol 3-phosphate -> 1,2-Diacyl-sn-glycerol (ditetradec-7-enoyl, n-C14:1) + Phosphate in the cytosol. Phosphatidate phosphatase (n-C14:1), encoded by WP_083973220.1.
- 1,2-Diacyl-sn-glycerol (dihexadec-9-enoyl, n-C16:1) + ATP -> ADP + H+ + 1,2-dihexadec-9-enoyl-sn-glycerol 3-phosphate in the cytosol. Diacylglycerol kinase (n-C16:1), no gene assigned.
- CTP + H+ + 1,2-dihexadec-9-enoyl-sn-glycerol 3-phosphate -> CDP-1,2-dihexadec-9-enoylglycerol + Diphosphate in the cytosol. CDP-diacylglycerol synthetase (n-C16:1) (EC 2.7.7.41), no gene assigned.
- H2O + 1,2-dihexadec-9-enoyl-sn-glycerol 3-phosphate -> 1,2-Diacyl-sn-glycerol (dihexadec-9-enoyl, n-C16:1) + Phosphate in the cytosol. Phosphatidate phosphatase (n-C16:1), encoded by WP_083973220.1.

Genes: WP_068200803.1, WP_083972764.1, WP_083973504.1, WP_068201912.1, WP_068202627.1, WP_068204664.1, WP_068202261.1, WP_068202828.1, WP_083972801.1, WP_068205201.1, WP_083973220.1, WP_068201174.1, WP_068201844.1